L-proline biosynthesis in Marinitoga piezophila KA3

Class: Amino-acid biosynthesis. Proteins placed by automatic annotation (unreviewed entries).

Sub-pathway: L-glutamate 5-semialdehyde from L-glutamate
Step 1 of 2: glutamate 5-kinase (EC 2.7.2.11). Genes: proB (Marpi_1972, H2J6R9)
  L-glutamate + ATP = L-glutamyl 5-phosphate + ADP [RHEA:14877]
Step 2 of 2: glutamate-5-semialdehyde dehydrogenase (EC 1.2.1.41). Genes: proA (Marpi_1973, H2J6S0)
  L-glutamate 5-semialdehyde + phosphate + NADP(+) = L-glutamyl 5-phosphate + NADPH + H(+) [RHEA:19541]

Sub-pathway: L-proline from L-glutamate 5-semialdehyde
Step 1 of 1: pyrroline-5-carboxylate reductase (EC 1.5.1.2). Genes: proC (Marpi_1974, H2J6S1)
  L-proline + NADP(+) = (S)-1-pyrroline-5-carboxylate + NADPH + 2 H(+) [RHEA:14109]
  L-proline + NAD(+) = (S)-1-pyrroline-5-carboxylate + NADH + 2 H(+) [RHEA:14105]
